Fatty acid degradation - Halopseudomonas aestusnigri
KEGG pathway haes00071
Organism: Halopseudomonas aestusnigri (Prokaryotes > Bacteria > other Gammaproteobacteria > Halopseudomonas)
The steps and any description are KEGG's general ones. This genome's genes are matched to them by orthology.
Class: Metabolism > Lipid metabolism

[beta-Oxidation (module M00087, complete in this genome)]
Step 1: Palmitoyl-CoA => trans-Hexadec-2-enoyl-CoA. Palmitoyl-CoA + FAD <=> trans-Hexadec-2-enoyl-CoA + FADH2 (R01279, EC 1.3.8.7, 1.3.99.-). Catalysed by acyl-CoA dehydrogenase: LO767_07265, LO767_10075, LO767_16365; acyl-CoA dehydrogenase: LO767_08975.
Step 2: trans-Hexadec-2-enoyl-CoA <=> (S)-3-Hydroxyhexadecanoyl-CoA. (S)-3-Hydroxyhexadecanoyl-CoA <=> trans-Hexadec-2-enoyl-CoA + H2O (R04738, EC 4.2.1.17). Catalysed by 3-hydroxyacyl-CoA dehydrogenase / enoyl-CoA hydratase / 3-hydroxybutyryl-CoA epimerase: LO767_13400; 3-hydroxyacyl-CoA dehydrogenase / enoyl-CoA hydratase / 3-hydroxybutyryl-CoA epimerase / enoyl-CoA isomerase: fadB (LO767_05210).
Step 3: (S)-3-Hydroxyhexadecanoyl-CoA <=> 3-Oxopalmitoyl-CoA. (S)-3-Hydroxyhexadecanoyl-CoA + NAD+ <=> 3-Oxopalmitoyl-CoA + NADH + H+ (R04737, EC 1.1.1.35). Catalysed by 3-hydroxyacyl-CoA dehydrogenase / enoyl-CoA hydratase / 3-hydroxybutyryl-CoA epimerase: LO767_13400; 3-hydroxyacyl-CoA dehydrogenase / enoyl-CoA hydratase / 3-hydroxybutyryl-CoA epimerase / enoyl-CoA isomerase: fadB; 3-hydroxyacyl-CoA dehydrogenase: LO767_15670.
Step 4: 3-Oxopalmitoyl-CoA <=> Tetradecanoyl-CoA + Acetyl-CoA. Tetradecanoyl-CoA + Acetyl-CoA <=> CoA + 3-Oxopalmitoyl-CoA (R03991, EC 2.3.1.16). Catalysed by acetyl-CoA acyltransferase: LO767_04440, fadA (LO767_05215), LO767_10125, LO767_17225.
Step 5: Tetradecanoyl-CoA => trans-Tetradec-2-enoyl-CoA. Tetradecanoyl-CoA + FAD <=> trans-Tetradec-2-enoyl-CoA + FADH2 (R03990, EC 1.3.8.7, 1.3.99.-). Catalysed by acyl-CoA dehydrogenase: LO767_07265, LO767_10075, LO767_16365; acyl-CoA dehydrogenase: LO767_08975.
Step 6: trans-Tetradec-2-enoyl-CoA <=> (S)-3-Hydroxytetradecanoyl-CoA. (S)-3-Hydroxytetradecanoyl-CoA <=> trans-Tetradec-2-enoyl-CoA + H2O (R04740, EC 4.2.1.17). Catalysed by 3-hydroxyacyl-CoA dehydrogenase / enoyl-CoA hydratase / 3-hydroxybutyryl-CoA epimerase: LO767_13400; 3-hydroxyacyl-CoA dehydrogenase / enoyl-CoA hydratase / 3-hydroxybutyryl-CoA epimerase / enoyl-CoA isomerase: fadB.
Step 7: (S)-3-Hydroxytetradecanoyl-CoA <=> 3-Oxotetradecanoyl-CoA. (S)-3-Hydroxytetradecanoyl-CoA + NAD+ <=> 3-Oxotetradecanoyl-CoA + NADH (R04739, EC 1.1.1.35). Catalysed by 3-hydroxyacyl-CoA dehydrogenase / enoyl-CoA hydratase / 3-hydroxybutyryl-CoA epimerase: LO767_13400; 3-hydroxyacyl-CoA dehydrogenase / enoyl-CoA hydratase / 3-hydroxybutyryl-CoA epimerase / enoyl-CoA isomerase: fadB; 3-hydroxyacyl-CoA dehydrogenase: LO767_15670.
Step 8: 3-Oxotetradecanoyl-CoA <=> Lauroyl-CoA + Acetyl-CoA. Lauroyl-CoA + Acetyl-CoA <=> CoA + 3-Oxotetradecanoyl-CoA (R03858, EC 2.3.1.16). Catalysed by acetyl-CoA acyltransferase: LO767_04440, fadA, LO767_10125, LO767_17225.
Step 9: Lauroyl-CoA => 2-trans-Dodecenoyl-CoA. Lauroyl-CoA + FAD <=> 2-trans-Dodecenoyl-CoA + FADH2 (R03857, EC 1.3.8.7, 1.3.99.-). Catalysed by acyl-CoA dehydrogenase: LO767_07265, LO767_10075, LO767_16365; acyl-CoA dehydrogenase: LO767_08975.
Step 10: 2-trans-Dodecenoyl-CoA <=> (S)-3-Hydroxydodecanoyl-CoA. (S)-3-Hydroxydodecanoyl-CoA <=> 2-trans-Dodecenoyl-CoA + H2O (R04170, EC 4.2.1.17). Catalysed by 3-hydroxyacyl-CoA dehydrogenase / enoyl-CoA hydratase / 3-hydroxybutyryl-CoA epimerase: LO767_13400; 3-hydroxyacyl-CoA dehydrogenase / enoyl-CoA hydratase / 3-hydroxybutyryl-CoA epimerase / enoyl-CoA isomerase: fadB.
Step 11: (S)-3-Hydroxydodecanoyl-CoA <=> 3-Oxododecanoyl-CoA. (S)-3-Hydroxydodecanoyl-CoA + NAD+ <=> 3-Oxododecanoyl-CoA + NADH + H+ (R04741, EC 1.1.1.35). Catalysed by 3-hydroxyacyl-CoA dehydrogenase / enoyl-CoA hydratase / 3-hydroxybutyryl-CoA epimerase: LO767_13400; 3-hydroxyacyl-CoA dehydrogenase / enoyl-CoA hydratase / 3-hydroxybutyryl-CoA epimerase / enoyl-CoA isomerase: fadB; 3-hydroxyacyl-CoA dehydrogenase: LO767_15670.
Step 12: 3-Oxododecanoyl-CoA <=> Decanoyl-CoA + Acetyl-CoA. Decanoyl-CoA + Acetyl-CoA <=> CoA + 3-Oxododecanoyl-CoA (R04742, EC 2.3.1.16). Catalysed by acetyl-CoA acyltransferase: LO767_04440, fadA, LO767_10125, LO767_17225.
Step 13: Decanoyl-CoA => trans-Dec-2-enoyl-CoA. Decanoyl-CoA + FAD <=> trans-Dec-2-enoyl-CoA + FADH2 (R04754, EC 1.3.8.7, 1.3.99.-). Catalysed by acyl-CoA dehydrogenase: LO767_07265, LO767_10075, LO767_16365; acyl-CoA dehydrogenase: LO767_08975.
Step 14: trans-Dec-2-enoyl-CoA <=> (S)-Hydroxydecanoyl-CoA. (S)-Hydroxydecanoyl-CoA <=> trans-Dec-2-enoyl-CoA + H2O (R04744, EC 4.2.1.17). Catalysed by 3-hydroxyacyl-CoA dehydrogenase / enoyl-CoA hydratase / 3-hydroxybutyryl-CoA epimerase: LO767_13400; 3-hydroxyacyl-CoA dehydrogenase / enoyl-CoA hydratase / 3-hydroxybutyryl-CoA epimerase / enoyl-CoA isomerase: fadB.
Step 15: (S)-Hydroxydecanoyl-CoA <=> 3-Oxodecanoyl-CoA. (S)-Hydroxydecanoyl-CoA + NAD+ <=> 3-Oxodecanoyl-CoA + NADH + H+ (R04743, EC 1.1.1.35). Catalysed by 3-hydroxyacyl-CoA dehydrogenase: LO767_15670.
Step 16: 3-Oxodecanoyl-CoA <=> Octanoyl-CoA + Acetyl-CoA. Octanoyl-CoA + Acetyl-CoA <=> CoA + 3-Oxodecanoyl-CoA (R03778, EC 2.3.1.16). Catalysed by acetyl-CoA acyltransferase: LO767_04440, fadA, LO767_10125, LO767_17225.
Step 17: Octanoyl-CoA => trans-Oct-2-enoyl-CoA. Octanoyl-CoA + FAD <=> trans-Oct-2-enoyl-CoA + FADH2 (R03777, EC 1.3.8.7, 1.3.99.-). Catalysed by acyl-CoA dehydrogenase: LO767_07265, LO767_10075, LO767_16365; acyl-CoA dehydrogenase: LO767_08975.
Step 18: trans-Oct-2-enoyl-CoA <=> (S)-3-Hydroxyoctanoyl-CoA. (S)-3-Hydroxyoctanoyl-CoA <=> trans-Oct-2-enoyl-CoA + H2O (R04746, EC 4.2.1.17). Catalysed by 3-hydroxyacyl-CoA dehydrogenase / enoyl-CoA hydratase / 3-hydroxybutyryl-CoA epimerase: LO767_13400; 3-hydroxyacyl-CoA dehydrogenase / enoyl-CoA hydratase / 3-hydroxybutyryl-CoA epimerase / enoyl-CoA isomerase: fadB.
Step 19: (S)-3-Hydroxyoctanoyl-CoA <=> 3-Oxooctanoyl-CoA. (S)-3-Hydroxyoctanoyl-CoA + NAD+ <=> 3-Oxooctanoyl-CoA + NADH + H+ (R04745, EC 1.1.1.35). Catalysed by 3-hydroxyacyl-CoA dehydrogenase / enoyl-CoA hydratase / 3-hydroxybutyryl-CoA epimerase: LO767_13400; 3-hydroxyacyl-CoA dehydrogenase / enoyl-CoA hydratase / 3-hydroxybutyryl-CoA epimerase / enoyl-CoA isomerase: fadB; 3-hydroxyacyl-CoA dehydrogenase: LO767_15670.
Step 20: 3-Oxooctanoyl-CoA <=> Hexanoyl-CoA + Acetyl-CoA. Hexanoyl-CoA + Acetyl-CoA <=> CoA + 3-Oxooctanoyl-CoA (R04747, EC 2.3.1.16). Catalysed by acetyl-CoA acyltransferase: LO767_04440, fadA, LO767_10125, LO767_17225.
Step 21: Hexanoyl-CoA => trans-Hex-2-enoyl-CoA. Hexanoyl-CoA + FAD <=> trans-Hex-2-enoyl-CoA + FADH2 (R04751, EC 1.3.8.7, 1.3.99.-). Catalysed by acyl-CoA dehydrogenase: LO767_07265, LO767_10075, LO767_16365; acyl-CoA dehydrogenase: LO767_08975.
Step 22: trans-Hex-2-enoyl-CoA <=> (S)-Hydroxyhexanoyl-CoA. (S)-Hydroxyhexanoyl-CoA <=> trans-Hex-2-enoyl-CoA + H2O (R04749, EC 4.2.1.17). Catalysed by 3-hydroxyacyl-CoA dehydrogenase / enoyl-CoA hydratase / 3-hydroxybutyryl-CoA epimerase: LO767_13400; 3-hydroxyacyl-CoA dehydrogenase / enoyl-CoA hydratase / 3-hydroxybutyryl-CoA epimerase / enoyl-CoA isomerase: fadB.
Step 23: (S)-Hydroxyhexanoyl-CoA <=> 3-Oxohexanoyl-CoA. (S)-Hydroxyhexanoyl-CoA + NAD+ <=> 3-Oxohexanoyl-CoA + NADH + H+ (R04748, EC 1.1.1.35). Catalysed by 3-hydroxyacyl-CoA dehydrogenase / enoyl-CoA hydratase / 3-hydroxybutyryl-CoA epimerase: LO767_13400; 3-hydroxyacyl-CoA dehydrogenase / enoyl-CoA hydratase / 3-hydroxybutyryl-CoA epimerase / enoyl-CoA isomerase: fadB; 3-hydroxyacyl-CoA dehydrogenase: LO767_15670.
Step 24: 3-Oxohexanoyl-CoA <=> Butanoyl-CoA + Acetyl-CoA. Acetyl-CoA + Butanoyl-CoA <=> CoA + 3-Oxohexanoyl-CoA (R01177, EC 2.3.1.16, 2.3.1.9). Catalysed by acetyl-CoA C-acetyltransferase: LO767_02015, LO767_13390, LO767_13395, LO767_10125; acetyl-CoA acyltransferase: LO767_04440, fadA, LO767_10125, LO767_17225.
Step 25: Butanoyl-CoA => Crotonoyl-CoA. Butanoyl-CoA + FAD <=> FADH2 + Crotonoyl-CoA (R01175, EC 1.3.8.7, 1.3.99.-). Catalysed by acyl-CoA dehydrogenase: LO767_07265, LO767_10075, LO767_16365; acyl-CoA dehydrogenase: LO767_08975.
Step 26: Crotonoyl-CoA <=> (S)-3-Hydroxybutanoyl-CoA. (S)-3-Hydroxybutanoyl-CoA <=> Crotonoyl-CoA + H2O (R03026, EC 4.2.1.17). Catalysed by 3-hydroxyacyl-CoA dehydrogenase / enoyl-CoA hydratase / 3-hydroxybutyryl-CoA epimerase: LO767_13400; 3-hydroxyacyl-CoA dehydrogenase / enoyl-CoA hydratase / 3-hydroxybutyryl-CoA epimerase / enoyl-CoA isomerase: fadB.
Step 27: (S)-3-Hydroxybutanoyl-CoA <=> Acetoacetyl-CoA. (S)-3-Hydroxybutanoyl-CoA + NAD+ <=> Acetoacetyl-CoA + NADH + H+ (R01975, EC 1.1.1.35). Catalysed by 3-hydroxyacyl-CoA dehydrogenase / enoyl-CoA hydratase / 3-hydroxybutyryl-CoA epimerase: LO767_13400; 3-hydroxyacyl-CoA dehydrogenase / enoyl-CoA hydratase / 3-hydroxybutyryl-CoA epimerase / enoyl-CoA isomerase: fadB; 3-hydroxyacyl-CoA dehydrogenase: LO767_15670.
Step 28: Acetoacetyl-CoA <=> Acetyl-CoA. 2 Acetyl-CoA <=> CoA + Acetoacetyl-CoA (R00238, EC 2.3.1.16, 2.3.1.9). Catalysed by acetyl-CoA C-acetyltransferase: LO767_02015, LO767_13390, LO767_13395, LO767_10125; acetyl-CoA acyltransferase: LO767_04440, fadA, LO767_10125, LO767_17225.

[Further reactions]
* Hexadecanoic acid <=> Palmitoyl-CoA. ATP + Hexadecanoic acid + CoA <=> AMP + Palmitoyl-CoA + Diphosphate (R01280, EC 6.2.1.3). Catalysed by long-chain-fatty-acid---CoA ligase: LO767_00735, LO767_05865, LO767_06275, fadD1 (LO767_06280), LO767_14545, LO767_15660, LO767_18215.
* (S)-3-Hydroxybutanoyl-CoA <=> (R)-3-Hydroxybutanoyl-CoA (R03276, EC 5.1.2.3). Catalysed by 3-hydroxyacyl-CoA dehydrogenase / enoyl-CoA hydratase / 3-hydroxybutyryl-CoA epimerase: LO767_13400; 3-hydroxyacyl-CoA dehydrogenase / enoyl-CoA hydratase / 3-hydroxybutyryl-CoA epimerase / enoyl-CoA isomerase: fadB.
* Glutaryl-CoA => Crotonoyl-CoA. Glutaryl-CoA + FAD <=> FADH2 + Crotonoyl-CoA + CO2 (R02487, EC 1.3.8.6). Catalysed by glutaryl-CoA dehydrogenase: LO767_01120.
* cis,cis-3,6-Dodecadienoyl-CoA <=> trans,cis-Lauro-2,6-dienoyl-CoA (R04756, EC 5.3.3.8). Catalysed by 3-hydroxyacyl-CoA dehydrogenase / enoyl-CoA hydratase / 3-hydroxybutyryl-CoA epimerase / enoyl-CoA isomerase: fadB.
* Primary alcohol <=> Aldehyde. Primary alcohol + NAD+ <=> Aldehyde + NADH + H+ (R00623, EC 1.1.1.1). Catalysed by S-(hydroxymethyl)glutathione dehydrogenase / alcohol dehydrogenase: LO767_10695.
* Aldehyde <=> Fatty acid. Aldehyde + NAD+ + H2O <=> Fatty acid + NADH + H+ (R00631, EC 1.2.1.3). Catalysed by aldehyde dehydrogenase (NAD+): LO767_08195.
* Fatty acid => omega-Hydroxy fatty acid. Fatty acid + Oxygen + 2 Reduced rubredoxin + 2 H+ <=> omega-Hydroxy fatty acid + 2 Oxidized rubredoxin + H2O (R01347, EC 1.14.15.3). Catalysed by alkane 1-monooxygenase: LO767_01265.
* Oxidized rubredoxin => Reduced rubredoxin. 2 Reduced rubredoxin + NAD+ + H+ <=> 2 Oxidized rubredoxin + NADH (R02000, EC 1.18.1.1). Catalysed by rubredoxin---NAD+ reductase: LO767_16015.
* Reduced rubredoxin + Alkane => Primary alcohol + Oxidized rubredoxin. Alkane + 2 Reduced rubredoxin + Oxygen + 2 H+ <=> 2 Oxidized rubredoxin + Primary alcohol + H2O (R02281, EC 1.14.15.3). Catalysed by alkane 1-monooxygenase: LO767_01265.

[Modules complete in this genome]
* beta-Oxidation, acyl-CoA synthesis (M00086)
* beta-Oxidation (M00087)
